Organism: Aerococcus Group 1 ACS-120-V-Col10a, genome GCF_000193205.1 (Bacilli); 21 of 21 orthologous groups of one pathway present.

- RpsA, Ribosomal protein S1 (COG0539): HMPREF9243_RS06385 (WP_224783869.1, 422 aa)
- RpsB, Ribosomal protein S2 (COG0052): HMPREF9243_RS05480 (WP_013668623.1, 261 aa)
- RpsC, Ribosomal protein S3 (COG0092): HMPREF9243_RS02425 (WP_013668835.1, 216 aa)
- RpsD, Ribosomal protein S4 or related protein (COG0522): HMPREF9243_RS06595 (WP_013669168.1, 203 aa)
- RpsE, Ribosomal protein S5 (COG0098): HMPREF9243_RS02480 (WP_013668649.1, 168 aa)
- RpsF, Ribosomal protein S6 (COG0360): HMPREF9243_RS00095 (WP_013669618.1, 100 aa)
- RpsG, Ribosomal protein S7 (COG0049): HMPREF9243_RS02370 (WP_013668505.1, 156 aa)
- RpsH, Ribosomal protein S8 (COG0096): HMPREF9243_RS02465 (WP_013670008.1, 132 aa)
- RpsI, Ribosomal protein S9 (COG0103): HMPREF9243_RS02570 (WP_013668580.1, 130 aa)
- RpsJ, Ribosomal protein S10 (COG0051): HMPREF9243_RS02390 (WP_013668846.1, 102 aa)
- RpsK, Ribosomal protein S11 (COG0100): HMPREF9243_RS02515 (WP_013669034.1, 131 aa)
- RpsL, Ribosomal protein S12 (COG0048): HMPREF9243_RS02365 (WP_013669654.1, 137 aa)
- RpsM, Ribosomal protein S13 (COG0099): HMPREF9243_RS02510 (WP_013668727.1, 121 aa)
- RpsN, Ribosomal protein S14 (COG0199): HMPREF9243_RS02460 (WP_041705886.1, 61 aa)
- RpsO, Ribosomal protein S15P/S13E (COG0184): HMPREF9243_RS07410 (WP_013668480.1, 89 aa)
- RpsP, Ribosomal protein S16 (COG0228): HMPREF9243_RS07230 (WP_013668726.1, 90 aa)
- RpsQ, Ribosomal protein S17 (COG0186): HMPREF9243_RS02440 (WP_013668808.1, 88 aa)
- RpsR, Ribosomal protein S18 (COG0238): HMPREF9243_RS00105 (WP_013669454.1, 79 aa)
- RpsS, Ribosomal protein S19 (COG0185): HMPREF9243_RS02415 (WP_013668682.1, 92 aa)
- RpsT, Ribosomal protein S20 (COG0268): HMPREF9243_RS07425 (WP_013669066.1, 84 aa)
- RpsU, Ribosomal protein S21 (COG0828): HMPREF9243_RS04895 (WP_013669772.1, 57 aa)

Pathway or system: Ribosome 30S subunit.
